Organism: Solanum tuberosum
Source: MapMan bin assignment (PLAZA 5.0)

Genes assigned to this bin (1):
- LOC102599164 (WEB family protein At3g51220)

MapMan bin: Cytoskeleton organisation > microfilament network > actin organisation > regulator protein (WALLIN)
Identifier: 20.2.3.3
Parent bin: Cytoskeleton organisation > microfilament network > actin organisation
